Pantothenate/CoA biosynthesis in Candidatus Desulforudis audaxviator MP104C

Genome GCF_000018425.1 (Clostridia); 6 of 13 orthologous groups present.

- PanB, Ketopantoate hydroxymethyltransferase (COG0413; EC 2.1.2.11): DAUD_RS00540 (WP_012301262.1, 276 aa)
- PanD, Aspartate 1-decarboxylase (COG0853; EC 4.1.1.11): DAUD_RS00550 (WP_012301264.1, 133 aa), DAUD_RS00640 (WP_242647857.1, 66 aa)
- PanC, Pantothenate synthetase (pantoate--beta-alanine ligase, AMP-forming) (COG0414; EC 6.3.2.1): DAUD_RS00545 (WP_012301263.1, 327 aa)
- CoaBC, Phosphopantothenoylcysteine synthetase (COG0452; EC 4.1.1.36;EC 6.3.2.5): DAUD_RS08105 (WP_012302678.1, 410 aa)
- CoaD, Phosphopantetheine adenylyltransferase (COG0669; EC 2.7.7.3): DAUD_RS03205 (WP_012301755.1, 163 aa)
- CoaE, Dephospho-CoA kinase (COG0237; EC 2.7.1.24): DAUD_RS07120 (WP_012302500.1, 197 aa)
Not found in this genome: PanE (COG1893), GadA (COG0076), aPPS (COG1701), CoaA (COG1072), PanK (COG5146), PoK (COG1829), CAB4 (COG1019)
